Prephenate biosynthesis in Corticimicrobacter populi

Class: Metabolic intermediate biosynthesis. Proteins placed by automatic annotation (unreviewed entries).

Sub-pathway: prephenate from chorismate
Step 1 of 1: chorismate mutase (EC 5.4.99.5); prephenate dehydratase (EC 4.2.1.51). Genes: DD235_08485 (A0A2V1K293)
  chorismate = prephenate [RHEA:13897]
  prephenate + H(+) = 3-phenylpyruvate + CO2 + H2O [RHEA:21648]
